A KEGG organism pathway
Organism: Bradyrhizobium roseum (Prokaryotes > Bacteria > Alphaproteobacteria > Bradyrhizobium)
Genes are placed on KEGG's reference pathway by orthology. The organism may not use every step.
Only part of this genome's gene assignments is listed here.

Reaction sequence 1:
Step 1: Pyruvate => (S)-2-Acetolactate. (S)-2-Acetolactate + CO2 <=> 2 Pyruvate (R00226, EC 2.2.1.6). Catalysed by acetolactate synthase I/II/III large subunit: QUH67_07115, QUH67_11790, QUH67_18235, QUH67_23135, QUH67_27845, QUH67_30685, QUH67_31445; acetolactate synthase I/III small subunit: ilvN (QUH67_27835).
Step 2: (S)-2-Acetolactate <=> 3-Hydroxy-3-methyl-2-oxobutanoic acid (R05071, EC 1.1.1.86). Catalysed by ketol-acid reductoisomerase: ilvC (QUH67_27820).
Step 3: 3-Hydroxy-3-methyl-2-oxobutanoic acid <=> (R)-2,3-Dihydroxy-3-methylbutanoate. (R)-2,3-Dihydroxy-3-methylbutanoate + NADP+ <=> 3-Hydroxy-3-methyl-2-oxobutanoic acid + NADPH + H+ (R04440, EC 1.1.1.86). Catalysed by ketol-acid reductoisomerase: ilvC.
  Alternative to steps 2-3: (S)-2-Acetolactate => (R)-2,3-Dihydroxy-3-methylbutanoate. (R)-2,3-Dihydroxy-3-methylbutanoate + NADP+ <=> (S)-2-Acetolactate + NADPH + H+ (R04439, EC 1.1.1.86). Catalysed by ketol-acid reductoisomerase: ilvC.
Step 4: (R)-2,3-Dihydroxy-3-methylbutanoate => 3-Methyl-2-oxobutanoic acid. (R)-2,3-Dihydroxy-3-methylbutanoate <=> 3-Methyl-2-oxobutanoic acid + H2O (R04441, EC 4.2.1.9). Catalysed by dihydroxy-acid dehydratase: ilvD (QUH67_17020), QUH67_20405, ilvD (QUH67_32830).
Step 5: 3-Methyl-2-oxobutanoic acid => L-Valine. L-Valine + 2-Oxoglutarate <=> 3-Methyl-2-oxobutanoic acid + L-Glutamate (R01214, EC 2.6.1.42). Catalysed by branched-chain amino acid aminotransferase: QUH67_29900.
Step 6: New starting compound: 2-Oxobutanoate => (S)-2-Aceto-2-hydroxybutanoate. Pyruvate + 2-Oxobutanoate <=> (S)-2-Aceto-2-hydroxybutanoate + CO2 (R08648, EC 2.2.1.6). Catalysed by acetolactate synthase I/II/III large subunit: QUH67_07115, QUH67_11790, QUH67_18235, QUH67_23135, QUH67_27845, QUH67_30685, QUH67_31445; acetolactate synthase I/III small subunit: ilvN.
Step 7: (S)-2-Aceto-2-hydroxybutanoate <=> (R)-3-Hydroxy-3-methyl-2-oxopentanoate (R05069, EC 1.1.1.86). Catalysed by ketol-acid reductoisomerase: ilvC.
Step 8: (R)-3-Hydroxy-3-methyl-2-oxopentanoate <=> (R)-2,3-Dihydroxy-3-methylpentanoate. (R)-2,3-Dihydroxy-3-methylpentanoate + NADP+ <=> (R)-3-Hydroxy-3-methyl-2-oxopentanoate + NADPH + H+ (R05068, EC 1.1.1.86). Catalysed by ketol-acid reductoisomerase: ilvC.
Step 9: (R)-2,3-Dihydroxy-3-methylpentanoate => (S)-3-Methyl-2-oxopentanoic acid. (R)-2,3-Dihydroxy-3-methylpentanoate <=> (S)-3-Methyl-2-oxopentanoic acid + H2O (R05070, EC 4.2.1.9). Catalysed by dihydroxy-acid dehydratase: ilvD, QUH67_20405.
Step 10: (S)-3-Methyl-2-oxopentanoic acid => L-Isoleucine. L-Isoleucine + 2-Oxoglutarate <=> (S)-3-Methyl-2-oxopentanoic acid + L-Glutamate (R02199, EC 2.6.1.42). Catalysed by branched-chain amino acid aminotransferase: QUH67_29900.

Reaction sequence 2 (genes listed for only part of it):
Step 1: 3-Methyl-2-oxobutanoic acid + Acetyl-CoA => alpha-Isopropylmalate. alpha-Isopropylmalate + CoA <=> Acetyl-CoA + 3-Methyl-2-oxobutanoic acid + H2O (R01213, EC 2.3.3.13). Catalysed by 2-isopropylmalate synthase: cimA (QUH67_21935), QUH67_27680.
Step 2: alpha-Isopropylmalate <=> (2R,3S)-3-Isopropylmalate. alpha-Isopropylmalate <=> 2-Isopropylmaleate + H2O (R03968, EC 4.2.1.33). Catalysed by 3-isopropylmalate/(R)-2-methylmalate dehydratase large subunit: leuC (QUH67_01780); 3-isopropylmalate/(R)-2-methylmalate dehydratase small subunit: leuD (QUH67_01740). Then: (2R,3S)-3-Isopropylmalate <=> 2-Isopropylmaleate + H2O (R04001, EC 4.2.1.33). Catalysed by 3-isopropylmalate/(R)-2-methylmalate dehydratase large subunit: leuC; 3-isopropylmalate/(R)-2-methylmalate dehydratase small subunit: leuD.
Step 3: (2R,3S)-3-Isopropylmalate => 4-Methyl-2-oxopentanoate. Reaction R04426 then R01652.

Further reactions:
  L-Threonine => 2-Oxobutanoate. L-Threonine <=> 2-Oxobutanoate + Ammonia (R00996, EC 4.3.1.19). Catalysed by threonine dehydratase: QUH67_05905, QUH67_25500, QUH67_27840, QUH67_31710.
  (R)-2-Methylmalate => 2-Methylmaleate. (R)-2-Methylmalate <=> 2-Methylmaleate + H2O (R03896, EC 4.2.1.35). Catalysed by 3-isopropylmalate/(R)-2-methylmalate dehydratase large subunit: leuC; 3-isopropylmalate/(R)-2-methylmalate dehydratase small subunit: leuD.
  2-Methylmaleate => D-erythro-3-Methylmalate. 2-Methylmaleate + H2O <=> D-erythro-3-Methylmalate (R03898, EC 4.2.1.35). Catalysed by 3-isopropylmalate/(R)-2-methylmalate dehydratase large subunit: leuC; 3-isopropylmalate/(R)-2-methylmalate dehydratase small subunit: leuD.
  L-Leucine <=> 4-Methyl-2-oxopentanoate. L-Leucine + 2-Oxoglutarate <=> 4-Methyl-2-oxopentanoate + L-Glutamate (R01090, EC 2.6.1.42). Catalysed by branched-chain amino acid aminotransferase: QUH67_29900.

This pathway is Valine, leucine and isoleucine biosynthesis - Bradyrhizobium roseum.
KEGG pathway bros00290
Class: Metabolism > Amino acid metabolism

Modules complete in this genome:
  Valine/isoleucine biosynthesis, pyruvate => valine / 2-oxobutanoate => isoleucine (M00019)
  Isoleucine biosynthesis, threonine => 2-oxobutanoate => isoleucine (M00570)
  Leucine biosynthesis, 2-oxoisovalerate => 2-oxoisocaproate (M00432)
